Organism: Novosphingobium piscinae. Proteins placed by automatic annotation (unreviewed entries).

Member: ferredoxin:protochlorophyllide reductase (ATP-dependent) (EC 1.3.7.7). Genes: bchB (H7F53_05130, A0A7X1FWX4), bchL (H7F53_05140, A0A7X1FWY4), bchN (H7F53_05125, A0A7X1FYA2)
  chlorophyllide a + oxidized 2[4Fe-4S]-[ferredoxin] + 2 ADP + 2 phosphate = protochlorophyllide a + reduced 2[4Fe-4S]-[ferredoxin] + 2 ATP + 2 H2O [RHEA:28202]
Member: magnesium-protoporphyrin IX monomethyl ester (oxidative) cyclase (EC 1.14.13.81). Genes: acsF (H7F53_05175, A0A7X1KPC3)
  Mg-protoporphyrin IX 13-monomethyl ester + 3 NADPH + 3 O2 + 2 H(+) = 3,8-divinyl protochlorophyllide a + 3 NADP(+) + 5 H2O [RHEA:33235]

Pathway: bacteriochlorophyll biosynthesis (light-independent) (porphyrin-containing compound metabolism) in Novosphingobium piscinae.
